FAD biosynthesis in Flavobacterium columnare ATCC 49512

Class: Cofactor biosynthesis. Proteins placed by automatic annotation (unreviewed entries).

Sub-pathway: FAD from FMN
Step 1 of 1: FAD synthase (EC 2.7.7.2); riboflavin kinase (EC 2.7.1.26). Genes: FCOL_10095 (G8X512)
  FMN + ATP + H(+) = FAD + diphosphate [RHEA:17237]
  riboflavin + ATP = FMN + ADP + H(+) [RHEA:14357]
